Agmatine biosynthesis in Marilutibacter spongiae

Class: Amine and polyamine biosynthesis. Proteins placed by automatic annotation (unreviewed entries).

Sub-pathway: agmatine from L-arginine
Step 1 of 1: arginine decarboxylase (EC 4.1.1.19). Genes: speA (H4F98_14485, A0A7W3TNX1)
  L-arginine + H(+) = agmatine + CO2 [RHEA:17641]
